EMBL GEMs Corynebacterium phocae M408 89 1: Alternate Carbon Metabolism
Organism: Corynebacterium phocae M408 89 1
74 reactions and 44 genes.
The model file names no subsystems; reactions are grouped by the subsystem or pathway that their identifiers have in BiGG, VMH, KEGG or MetaCyc, so a group may be only a fragment of its pathway.

1. 2hh24dd hydratase
   H2O + 2-Hydroxyhepta-2-4-dienedioate -> 2,4-Dihydroxyhept-2-enedioate  (cytosol)
   Genes: WP_075736194.1

2. 2,4-dihydroxyhept-2-ene-1,7-dioic acid aldolase, EC 4.1.2.52
   2,4-Dihydroxyhept-2-enedioate -> Pyruvate + Succinic semialdehyde  (cytosol)
   Genes: WP_075736192.1

3. Methylisocitrate lyase, EC 4.1.3.30
   Methylisocitrate <-> Pyruvate + Succinate  (cytosol)
   Genes: WP_075735369.1

4. 3-oxoacid CoA-transferase (Succinyl-CoA: 3-methylbutanoate)
   Succinyl-CoA + 3-Methylbutanoic acid <-> Succinate + Isovaleryl-CoA  (cytosol)

5. 4-methyl-2-oxopentaoate dehydrogenase (ferredoxin)
   4-Methyl-2-oxopentanoate + CoA + Ferredoxin (oxidized form 4:2) <-> CO2 + H+ + Isovaleryl-CoA + Ferredoxin (reduced form 4:2)  (cytosol)

6. Propanoyl-CoA: succinate CoA-transferase, EC 2.8.3.1
   Propanoyl-CoA + Succinate -> Propionate (n-C3:0) + Succinyl-CoA  (cytosol)
   Genes: WP_075732946.1

7. Propionate kinase, EC 2.7.2.15
   ADP + Propanoyl phosphate <-> ATP + Propionate (n-C3:0)  (cytosol)
   Genes: WP_075732844.1 or WP_075735761.1

8. N-Acetylneuraminate lyase, EC 4.1.3.3
   N-Acetylneuraminate -> N-Acetyl-D-mannosamine + Pyruvate  (cytosol)
   Genes: WP_075733522.1

9. N-acetyl-D-mannosamine kinase, EC 2.7.1.60
   N-Acetyl-D-mannosamine + ATP -> N-Acetyl-D-mannosamine 6-phosphate + ADP + H+  (cytosol)

10. N-acetylmannosamine 6-phosphate epimerase, EC 5.1.3.9
   N-Acetyl-D-mannosamine 6-phosphate <-> N-Acetyl-D-glucosamine 6-phosphate  (cytosol)
   Genes: WP_075733526.1

11. N-acetylglucosamine-6-phosphate deacetylase, EC 3.5.1.25
   N-Acetyl-D-glucosamine 6-phosphate + H2O -> Acetate + D-Glucosamine 6-phosphate  (cytosol)
   Genes: WP_075733520.1

12. Glucosamine-6-phosphate deaminase, EC 3.5.99.6
   D-Glucosamine 6-phosphate + H2O -> D-Fructose 6-phosphate + Ammonium  (cytosol)
   Genes: WP_075733518.1

13. D-fructose 6-phosphate phosphatase
   D-Fructose 6-phosphate + H2O -> D-Fructose + Phosphate  (cytosol)
   Genes: WP_075736009.1 or WP_084559738.1

14. Hexokinase (D-fructose:ATP), EC 2.7.1.4
   ATP + D-Fructose -> ADP + D-Fructose 6-phosphate + H+  (cytosol)

15. Mannose-6-phosphate isomerase, EC 5.3.1.8
   D-Mannose 6-phosphate <-> D-Fructose 6-phosphate  (cytosol)
   Genes: WP_075735293.1

16. Xylose isomerase, EC 5.3.1.5
   D-Glucose <-> D-Fructose  (cytosol)

17. Aldehyde dehydrogenase (phenylacetaldehyde, NAD), EC 1.2.1.5
   H2O + NAD+ + Phenylacetaldehyde <-> 2 H+ + NADH + Phenylacetic acid  (cytosol)
   Genes: WP_075736186.1

18. Phenylacetate-CoA ligase, EC 6.2.1.30
   ATP + CoA + Phenylacetic acid -> AMP + Phenylacetyl-CoA + Diphosphate  (cytosol)
   Genes: WP_075736206.1

19. Ring 1,2-phenylacetyl-CoA epoxidase (NADPH)
   H+ + NADPH + O2 + Phenylacetyl-CoA -> H2O + NADP+ + Ring 1,2-epoxyphenylacetyl-CoA  (cytosol)

20. Ring 1,2-epoxyphenylacetyl-CoA isomerase (oxepin-CoA forming)
   Ring 1,2-epoxyphenylacetyl-CoA <-> 2-oxepin-2(3H)-ylideneacetyl-CoA  (cytosol)
   Genes: WP_075736755.1

21. Oxepin-CoA hydrolase/ 3-oxo-5,6-dehydrosuberyl-CoA semialdehyde dehydrogenase (NADP+)
   2-oxepin-2(3H)-ylideneacetyl-CoA + 2 H2O + NADP+ -> 3-oxo-5,6-dehydrosuberyl-CoA + 2 H+ + NADPH  (cytosol)
   Genes: WP_075736227.1

22. 3-oxo-5,6-dehydrosuberyl-CoA thiolase, EC 2.3.1.223
   3-oxo-5,6-dehydrosuberyl-CoA + CoA -> 2,3-dehydroadipyl-CoA + Acetyl-CoA  (cytosol)
   Genes: WP_075736219.1 and WP_075736755.1

23. 2,3-dehydroadipyl-CoA hydratase, EC 4.2.1.17
   2,3-dehydroadipyl-CoA + H2O <-> (3S)-3-Hydroxyadipyl-CoA  (cytosol)
   Genes: WP_075736221.1

24. 3-hydroxyadipyl-CoA dehydrogenase (NAD+), EC 1.1.1.35
   (3S)-3-Hydroxyadipyl-CoA + NAD+ <-> H+ + NADH + 3-Oxoadipyl-CoA  (cytosol)

25. Aldehyde dehydrogenase (propanal, NADP)
   H2O + NADP+ + Propanal -> 2 H+ + NADPH + Propionate (n-C3:0)  (cytosol)
   Genes: WP_075735821.1

26. Aldehyde dehydrogenase (butanal, NAD)
   Butanal + H2O + NAD+ -> Butyrate (n-C4:0) + 2 H+ + NADH  (cytosol)
   Genes: WP_075736186.1

27. L-ascorbate 6-phosphate lactonase, EC 3.1.1.-
   L-ascorbate-6-phosphate + H2O -> 3-keto-L-gulonate-6-phosphate + H+  (cytosol)

28. 3-keto-L-gulonate 6-phosphate decarboxylase, EC 4.1.1.85
   3-keto-L-gulonate-6-phosphate + H+ -> CO2 + L-Xylulose 5-phosphate  (cytosol)
   Genes: WP_075732982.1

29. L-xylulose 5-phosphate 3-epimerase, EC 5.1.3.22
   L-Xylulose 5-phosphate -> L-Ribulose 5-phosphate  (cytosol)
   Genes: WP_075732980.1 or WP_075736406.1

30. L-ribulose-phosphate 4-epimerase, EC 5.1.3.4
   L-Ribulose 5-phosphate <-> D-Xylulose 5-phosphate  (cytosol)
   Genes: WP_075732980.1

31. Beta-fructofuranosidase, EC 3.2.1.26
   H2O + Sucrose 6-phosphate -> D-Fructose + D-Glucose 6-phosphate  (cytosol)
   Genes: WP_075734701.1

32. Phosphoglucomutase, EC 5.4.2.5
   D-Glucose 1-phosphate <-> D-Glucose 6-phosphate  (cytosol)
   Genes: WP_075732994.1

33. Alpha,alpha-trehalose-phosphate synthase (UDP-forming), EC 2.4.1.15
   D-Glucose 6-phosphate + UDPglucose -> H+ + Alpha,alpha'-Trehalose 6-phosphate + UDP  (cytosol)
   Genes: WP_084559644.1

34. Trehalose-6-phosphate hydrolase, EC 3.2.1.93
   H2O + Alpha,alpha'-Trehalose 6-phosphate -> D-Glucose 6-phosphate + D-Glucose  (cytosol)
   Genes: WP_075734571.1

35. Trehalose-phosphatase, EC 3.1.3.12
   H2O + Alpha,alpha'-Trehalose 6-phosphate -> Phosphate + Trehalose  (cytosol)
   Genes: WP_075732844.1

36. Maltose trehalose isomerase, EC 5.4.99.16
   Trehalose <-> Maltose  (cytosol)
   Genes: WP_075735349.1

37. Amylomaltase (maltotriose), EC 2.4.1.25
   Maltose + Maltotriose -> D-Glucose + Maltotetraose  (cytosol)
   Genes: WP_075733246.1

38. Amylomaltase (maltotetraose), EC 2.4.1.25
   Maltose + Maltotetraose -> D-Glucose + Maltopentaose  (cytosol)
   Genes: WP_075733246.1

39. Amylomaltase (maltopentaose), EC 2.4.1.25
   Maltose + Maltopentaose -> D-Glucose + Maltohexaose  (cytosol)
   Genes: WP_075733246.1

40. Amylomaltase (maltohexaose), EC 2.4.1.25
   Maltose + Maltohexaose -> D-Glucose + Maltoheptaose  (cytosol)
   Genes: WP_075733246.1

41. Maltooligosyltrehalose synthase (maltoheptaose)
   Maltoheptaose -> Maltopentaosyltrehalose  (cytosol)

42. Maltooligosyltrehalose trehalohydrolase (maltopentaosyltrehalose)
   H2O + Maltopentaosyltrehalose -> Maltopentaose + Trehalose  (cytosol)

43. Maltodextrin phosphorylase (maltopentaose), EC 2.4.1.1
   Maltopentaose + Phosphate <-> D-Glucose 1-phosphate + Maltotetraose  (cytosol)

44. UDPglucose--hexose-1-phosphate uridylyltransferase, EC 2.7.7.12
   Alpha-D-Galactose 1-phosphate + UDPglucose <-> D-Glucose 1-phosphate + UDPgalactose  (cytosol)
   Genes: WP_075733686.1

45. UDPglucose 4-epimerase, EC 5.1.3.2
   UDPglucose <-> UDPgalactose  (cytosol)
   Genes: WP_075733811.1

46. Maltodextrin glucosidase (maltotetraose)
   H2O + Maltotetraose -> D-Glucose + Maltotriose  (cytosol)

47. Fructose-1-phosphate kinase, EC 2.7.1.56
   ATP + D-Fructose 1-phosphate -> ADP + D-Fructose 1,6-bisphosphate + H+  (cytosol)
   Genes: WP_075733781.1

48. Galactokinase, EC 2.7.1.6
   ATP + D-Galactose <-> ADP + Alpha-D-Galactose 1-phosphate + H+  (cytosol)
   Genes: WP_075735985.1

49. Glucarate dehydratase, EC 4.2.1.40
   D-Glucarate -> 5-Dehydro-4-deoxy-D-glucarate + H2O  (cytosol)

50. 5-dehydro-4-deoxyglucarate aldolase, EC 4.1.2.20
   5-Dehydro-4-deoxy-D-glucarate -> 2-Hydroxy-3-oxopropanoate + Pyruvate  (cytosol)
   Genes: WP_075736192.1

51. Hydroxypyruvate isomerase, EC 5.3.1.22
   Hydroxypyruvate <-> 2-Hydroxy-3-oxopropanoate  (cytosol)

52. Hydroxypyruvate reductase (NADH), EC 1.1.1.81
   H+ + Hydroxypyruvate + NADH -> (R)-Glycerate + NAD+  (cytosol)
   Genes: WP_075733186.1

53. Hydroxypyruvate reductase (NADPH), EC 1.1.1.81
   H+ + Hydroxypyruvate + NADPH -> (R)-Glycerate + NADP+  (cytosol)
   Genes: WP_075733186.1

54. Ketoinositol reductase
   Myo-Inositol + NADP+ <-> H+ + NADPH + 2-Inosose  (cytosol)

55. Lactaldehyde dehydrogenase, EC 1.2.1.22
   H2O + L-Lactaldehyde + NAD+ -> 2 H+ + L-Lactate + NADH  (cytosol)
   Genes: WP_075735821.1 or WP_075736186.1

56. Lacaldehyde reductase (S-propane-1,2-diol forming), EC 1.1.1.77
   H+ + L-Lactaldehyde + NADH <-> (S)-Propane-1,2-diol + NAD+  (cytosol)

57. 2-methylcitrate synthase, EC 2.3.3.5
   H2O + Oxaloacetate + Propanoyl-CoA -> 2-Methylcitrate + CoA + H+  (cytosol)

58. 2-methylcitrate dehydratase, EC 4.2.1.79
   2-Methylcitrate -> Cis-2-Methylaconitate + H2O  (cytosol)
   Genes: WP_075735371.1

59. 2-methylisocitrate dehydratase, EC 4.2.1.99
   Cis-2-Methylaconitate + H2O <-> Methylisocitrate  (cytosol)

60. 2-oxopent-4-enoate hydratase, EC 4.2.1.80
   H2O + 2-Oxopent-4-enoate -> 4-Hydroxy-2-oxopentanoate  (cytosol)
   Genes: WP_075736194.1

61. Phosphoglycolate phosphatase, EC 3.1.3.18
   2-Phosphoglycolate + H2O -> Glycolate + Phosphate  (cytosol)
   Genes: WP_084559700.1

62. Phosphomannomutase, EC 5.4.2.8
   D-Mannose 1-phosphate <-> D-Mannose 6-phosphate  (cytosol)
   Genes: WP_075732751.1 or WP_075735513.1 or WP_075736659.1

63. Mannose 6-phosphate phosphatase
   H2O + D-Mannose 6-phosphate -> D-Mannose + Phosphate  (cytosol)
   Genes: WP_075734192.1 or WP_075736009.1 or WP_084559738.1

64. Hexokinase (D-mannose:ATP), EC 2.7.1.7
   ATP + D-Mannose -> ADP + H+ + D-Mannose 6-phosphate  (cytosol)

65. Phosphopentomutase 2 (deoxyribose), EC 5.4.2.7
   2-Deoxy-D-ribose 1-phosphate <-> 2-Deoxy-D-ribose 5-phosphate  (cytosol)

66. Deoxyribose-phosphate aldolase, EC 4.1.2.4
   2-Deoxy-D-ribose 5-phosphate -> Acetaldehyde + Glyceraldehyde 3-phosphate  (cytosol)
   Genes: WP_075732753.1

67. Aldehyde dehydrogenase (acetaldehyde, NAD), EC 1.2.1.5
   Acetaldehyde + H2O + NAD+ -> Acetate + 2 H+ + NADH  (cytosol)
   Genes: WP_075735821.1 or WP_075736186.1

68. Aldehyde dehydrogenase (acetaldehyde, NADP), EC 1.2.1.5
   Acetaldehyde + H2O + NADP+ -> Acetate + 2 H+ + NADPH  (cytosol)
   Genes: WP_075735821.1

69. Phosphate acetyltransferase, EC 2.3.1.8
   Phosphate + Propanoyl-CoA -> CoA + Propanoyl phosphate  (cytosol)
   Genes: WP_075735763.1

70. Sucrose hydrolyzing enzyme, EC 3.2.1.48
   H2O + Sucrose -> D-Fructose + D-Glucose  (cytosol)
   Genes: WP_075734701.1

71. Glycerol-3-phosphatase, EC 3.1.3.21
   Glycerol 3-phosphate + H2O -> Glycerol + Phosphate  (cytosol)
   Genes: WP_075736009.1 or WP_084559738.1

72. Glycerol kinase, EC 2.7.1.30
   ATP + Glycerol -> ADP + Glycerol 3-phosphate + H+  (cytosol)
   Genes: WP_075736005.1

73. Ribose 5-phosphate phosphatase
   H2O + Alpha-D-Ribose 5-phosphate -> Phosphate + D-Ribose  (cytosol)
   Genes: WP_075736009.1 or WP_084559738.1

74. Ribokinase, EC 2.7.1.15
   ATP + D-Ribose -> ADP + H+ + Alpha-D-Ribose 5-phosphate  (cytosol)
   Genes: WP_075736747.1

Genes: WP_075736194.1, WP_075733522.1, WP_075733520.1, WP_075736186.1, WP_075735821.1, WP_075733246.1, WP_075733526.1, WP_075736221.1, WP_075736192.1, WP_075732753.1, WP_075736009.1, WP_084559738.1, WP_075734701.1, WP_075733781.1, WP_075733518.1, WP_075735985.1, WP_075736005.1, WP_075733186.1, WP_075732982.1, WP_075735293.1, WP_075735371.1, WP_075735369.1, WP_075734192.1, WP_075735349.1, WP_075736227.1, WP_075736219.1, WP_075736755.1, WP_075736206.1, WP_084559700.1, WP_075732994.1, WP_075732751.1, WP_075735513.1, WP_075736659.1, WP_075732844.1, WP_075735761.1, WP_075732946.1, WP_075735763.1, WP_075736747.1, WP_075732980.1, WP_075734571.1, WP_084559644.1, WP_075733811.1, WP_075733686.1, WP_075736406.1